EMBL GEMs Nocardia crassostreae NBRC 100342: Transport, Outer Membrane Porin
Organism: Nocardia crassostreae NBRC 100342
43 reactions and 1 gene.
The model file names no subsystems; reactions are grouped by the subsystem or pathway that their identifiers have in BiGG, VMH, KEGG or MetaCyc, so a group may be only a fragment of its pathway.

1. 3 hydroxyphenylacetic acid transport via diffusion extracellular to periplasm
   3 Hydroxyphenylacetic acid [extracellular space] <-> 3 Hydroxyphenylacetic acid [periplasm]
   Genes: WP_067542438.1

2. LalaDgluMdapDala (pentapeptide) transport via diffusion (extracellular to periplasm)
   L-alanine-D-glutamate-meso-2,6-diaminoheptanedioate-D-alanine [extracellular space] <-> L-alanine-D-glutamate-meso-2,6-diaminoheptanedioate-D-alanine [periplasm]

3. Agmatine transport via diffusion (extracellular to periplasm)
   Agmatine [extracellular space] <-> Agmatine [periplasm]

4. Allantoin transport via diffusion (extracellular to periplasm)
   Allantoin [extracellular space] <-> Allantoin [periplasm]

5. GlcNAc-anhMurNAc transport via diffusion (extracellular to periplasm)
   N-Acetyl-D-glucosamine(anhydrous)N-Acetylmuramic acid [extracellular space] <-> N-Acetyl-D-glucosamine(anhydrous)N-Acetylmuramic acid [periplasm]

6. L-aspartate transport via diffusion (extracellular to periplasm)
   L-Aspartate [extracellular space] <-> L-Aspartate [periplasm]

7. Cadmium (Cd+2) transport via diffusion (extracellular to periplasm)
   Cadmium [extracellular space] <-> Cadmium [periplasm]

8. Choline transport via diffusion (extracellular to periplasm)
   Choline [extracellular space] <-> Choline [periplasm]

9. Chloride (Cl-1) transport via diffusion (extracellular to periplasm)
   Chloride [extracellular space] <-> Chloride [periplasm]

10. Copper (Cu+1) transport via diffusion (extracellular to periplasm)
   Cu+ [extracellular space] <-> Cu+ [periplasm]

11. L-cysteine transport via diffusion (extracellular to periplasm)
   L-Cysteine [extracellular space] <-> L-Cysteine [periplasm]

12. D-arabinose transport via diffusion (extracellular to periplasm)
   D Arabinose [extracellular space] <-> D Arabinose [periplasm]
   Genes: WP_067542438.1

13. Decanoate transport via diffusion (extracellular to periplasm)
   Decanoate (n-C10:0) [extracellular space] <-> Decanoate (n-C10:0) [periplasm]

14. Ethanesulfonate transport via diffusion (extracellular to periplasm)
   Ethanesulfonate [extracellular space] <-> Ethanesulfonate [periplasm]

15. Iron (II) transport via diffusion (extracellular to periplasm)
   Fe2+ [extracellular space] <-> Fe2+ [periplasm]

16. D-fructose transport via diffusion (extracellular to periplasm)
   D-Fructose [extracellular space] <-> D-Fructose [periplasm]

17. Fumarate transport via diffusion (extracellular to periplasm)
   Fumarate [extracellular space] <-> Fumarate [periplasm]

18. Glucose transport via diffusion (extracellular to periplasm)
   D-Glucose [extracellular space] <-> D-Glucose [periplasm]

19. Glycine betaine transport via diffusion (extracellular to periplasm)
   Glycine betaine [extracellular space] <-> Glycine betaine [periplasm]

20. H2O transport via diffusion (extracellular to periplasm)
   H2O [extracellular space] <-> H2O [periplasm]
   Genes: none (spontaneous)

21. Mercury (Hg+2) transport via diffusion (extracellular to periplasm)
   Hg2+ [extracellular space] <-> Hg2+ [periplasm]

22. Isethionate transport via diffusion (extracellular to periplasm)
   Isethionic acid [extracellular space] <-> Isethionic acid [periplasm]

23. L-leucine transport via diffusion (extracellular to periplasm)
   L-Leucine [extracellular space] <-> L-Leucine [periplasm]

24. D-Malate transport via diffusion (extracellular to periplasm)
   D-Malate [extracellular space] <-> D-Malate [periplasm]

25. Malate transport via diffusion (extracellular to periplasm)
   L-Malate [extracellular space] <-> L-Malate [periplasm]

26. Magnesium (Mg+2) transport via diffusion (extracellular to periplasm)
   Magnesium [extracellular space] <-> Magnesium [periplasm]

27. Methanesulfonate transport via diffusion (extracellular to periplasm)
   Methanesulfonate [extracellular space] <-> Methanesulfonate [periplasm]

28. Nitrious oxide transport via diffusion (extracellular to periplasm)
   Nitrous oxide [extracellular space] <-> Nitrous oxide [periplasm]

29. Ammonia transport via diffusion (extracellular to periplasm)
   Ammonium [extracellular space] <-> Ammonium [periplasm]
   Genes: none (spontaneous)

30. Nickel transport via diffusion (extracellular to periplasm)
   Nickel [extracellular space] <-> Nickel [periplasm]

31. Oxaloacetate transport via diffusion extracellular to periplasm, EC 5.3.2.2
   Oxaloacetate [extracellular space] <-> Oxaloacetate [periplasm]

32. Octanoate transport via diffusion (extracellular to periplasm)
   Octanoate (n-C8:0) [extracellular space] <-> Octanoate (n-C8:0) [periplasm]

33. Orotate transport via diffusion (extracellular to periplasm)
   Orotate [extracellular space] <-> Orotate [periplasm]

34. Propionate transport via diffusion
   Propionate (n-C3:0) [extracellular space] <-> Propionate (n-C3:0) [periplasm]

35. Putrescine transport via diffusion (extracellular to periplasm)
   Putrescine [extracellular space] <-> Putrescine [periplasm]

36. Ribose transport via diffusion (extracellular to periplasm)
   D-Ribose [extracellular space] <-> D-Ribose [periplasm]

37. Shikimate transport via diffusion (extracellular to periplasm)
   Shikimate [extracellular space] <-> Shikimate [periplasm]

38. Spermidine transport via diffusion (extracellular to periplasm)
   Spermidine [extracellular space] <-> Spermidine [periplasm]

39. Succinate transport via diffusion (extracellular to periplasm)
   Succinate [extracellular space] <-> Succinate [periplasm]

40. D-tartrate transport via diffusion (extracellular to periplasm)
   D-tartrate [extracellular space] <-> D-tartrate [periplasm]

41. Taurine transport via diffusion (extracellular to periplasm)
   Taurine [extracellular space] <-> Taurine [periplasm]

42. L-tyrosine transport via diffusion (extracellular to periplasm)
   L-Tyrosine [extracellular space] <-> L-Tyrosine [periplasm]

43. Uracil transport via diffusion (extracellular to periplasm)
   Uracil [extracellular space] <-> Uracil [periplasm]